Guanine degradation in Escherichia coli O139:H28 str. E24377A

Class: Purine metabolism. Proteins placed by automatic annotation (unreviewed entries).

Sub-pathway: xanthine from guanine
Step 1 of 1: guanine deaminase (EC 3.5.4.3). Genes: guaD (EcE24377A_3209, A7ZQZ2)
  guanine + H2O + H(+) = xanthine + NH4(+) [RHEA:14665]
